Cd74
Organism: Mus musculus (translated from human by orthology)
Evidence: text mining, prediction, high-throughput screens or automatic expansion of pathway diagrams; not curated as such by hand
Identifier: P04441
Protein name: H-2 class II histocompatibility antigen gamma chain

Text-mined or predicted regulation:
1. Sp1 induces transcription of Cd74 [ExTRI; PMID 10567217, 17511886, 8955189]
2. Tp53 (Cellular tumor antigen p53) induces transcription of Cd74 [ExTRI; PMID 11956069, 12527807, 8948636]
3. Myb induces transcription of Cd74 [ExTRI; PMID 18778717, 9045645]
4. Tfdp1 (Transcription factor Dp-1) induces transcription of Cd74 [ExTRI; PMID 10778981, 1297652]
5. Egr1 (Early growth response protein 1) induces transcription of Cd74 [ExTRI; PMID 8955189]
6. Hbp1 induces transcription of Cd74 [ExTRI; PMID 19223331]
7. Irf1 (Interferon regulatory factor 1) induces transcription of Cd74 [ExTRI; PMID 17395590]
8. Mbd2 (Methyl-CpG-binding domain protein 2) induces transcription of Cd74 [ExTRI; PMID 14530963]
9. Noto (Homeobox protein notochord) induces transcription of Cd74 [ExTRI; PMID 10778981]
10. Nr1h3 (Oxysterols receptor LXR-alpha) induces transcription of Cd74 [ExTRI, ReMap, DoRothEA confidence D; PMID 16943198]
11. Sp3 (Transcription factor Sp3) induces transcription of Cd74 [ExTRI; PMID 17511886]
12. Tal1 (T-cell acute lymphocytic leukemia protein 1 homolog) induces transcription of Cd74 [ExTRI, PAZAR, DoRothEA confidence D; PMID 8895560]
13. Tbx21 (T-box transcription factor TBX21) induces transcription of Cd74 [ExTRI; PMID 19286569]
14. Transcription factors without a cited paper, each regulates transcription of Cd74: Atf1, Batf, Stat5a, Zbtb33, Znf207 [ReMap, DoRothEA confidence D]; Bcl11a, Bcl3, Bclaf1, Mef2c, Spi1, Tbp [ENCODE-proximal]; E2f1 [RegNetwork, TRED, DoRothEA confidence D]; Fos, Hnf4a [PAZAR, DoRothEA confidence D]; Mef2a, Pax5, Rxra [ENCODE-proximal, ReMap, DoRothEA confidence D]